Ccr7
Organism: Mus musculus (translated from human by orthology)
Identifier: P47774
Protein name: C-C chemokine receptor type 7

Regulation collected from pathway and interaction resources:
1. Ccl19 (C-C motif chemokine 19) activates Ccr7 [CellCall, CellChatDB, CellPhoneDB, CellTalkDB, DIP, DLRP, Fantom5, Guide2Pharma, HPMR, HPRD, ICELLNET, InnateDB, KEGG, Kirouac2010, Ramilowski2015, SIGNOR, STRING, Wang, connectomeDB2020, iTALK, scConnect; PMID 11342595, 9153236, 9507024, 24218476, 10512740, 16904643, 22633458, 15546958, 10699158, 19497875]
2. Ccl21a (C-C motif chemokine 21a) activates Ccr7 [CellCall, CellChatDB, CellPhoneDB, CellTalkDB, DIP, DLRP, Fantom5, Guide2Pharma, HINT, HPMR, HPRD, ICELLNET, InnateDB, KEGG, Kirouac2010, Ramilowski2015, SIGNOR, SPIKE, STRING, Wang, connectomeDB2020, iTALK, scConnect; PMID 11970971, 9507024, 9585422, 10699158, 10488147, 22633458, 22221265, 16713569]
3. Ccl21b (C-C motif chemokine 21b) activates Ccr7 [CellCall, CellChatDB, CellPhoneDB, CellTalkDB, DIP, DLRP, Fantom5, Guide2Pharma, HINT, HPMR, HPRD, ICELLNET, InnateDB, KEGG, Kirouac2010, Ramilowski2015, SIGNOR, SPIKE, STRING, Wang, connectomeDB2020, iTALK, scConnect; PMID 11970971, 9507024, 9585422, 10699158, 10488147, 22633458, 22221265, 16713569]
4. Src (Proto-oncogene tyrosine-protein kinase Src) acts on Ccr7 [PhosphoSite, Sparser, iPTMnet; PMID 26789922, 31644919, 33841445]
5. Adrb2 (Beta-2 adrenergic receptor) acts on Ccr7 [Cellinker; PMID 29637711]
6. Ccl22 (C-C motif chemokine 22) activates Ccr7 [InnateDB, Wang; PMID 15546958]
7. Cxcr4 acts on Ccr7 [Cellinker; PMID 29637711]
8. Signalling regulators without a cited paper, each activates Ccr7: Ccl1, Ccl11, Ccl12, Ccl17, Ccl20, Ccl24, Ccl25, Ccl26, Ccl27, Ccl27a, Ccl28, Ccl3, Ccl4, Ccl7, Ccl9, Cxcl1, Cxcl10, Cxcl12, Cxcl13, Cxcl14, Cxcl16, Cxcl2, Cxcl5, Cxcl9, Grk1, Grk2, Grk3, Grk4, Grk5, Grk6, Pf4, Ppbp, Ptgs2, Tnfrsf8, Xcl1 [Wang]
9. Signalling regulators without a cited paper, each inhibits Ccr7: Il6 [Wang]
10. Nfkb1 (Nuclear factor NF-kappa-B p105 subunit) induces transcription of Ccr7 [ENCODE-distal, ReMap, RegNetwork, TRED, TRRUST, DoRothEA confidence A; PMID 11830455, 19164127, 22158872]
11. Rela (Transcription factor p65) induces transcription of Ccr7 [TRRUST, DoRothEA confidence D; PMID 11830455, 19164127, 22158872]
12. Epas1 (Endothelial PAS domain-containing protein 1) induces transcription of Ccr7 [GEREDB, TRRUST, DoRothEA confidence D; PMID 19305150, 20738921]
13. Hif1a (Hypoxia-inducible factor 1-alpha) induces transcription of Ccr7 [ExTRI, TRRUST, DoRothEA confidence D; PMID 17178876, 19305150]
14. Ar (Androgen receptor) regulates transcription of Ccr7 [HTRIdb; PMID 20610535]
15. Foxp3 (Forkhead box protein P3) regulates transcription of Ccr7 [HTRIdb; PMID 20554955]
16. Klf2 (Krueppel-like factor 2) induces transcription of Ccr7 [TRRUST, DoRothEA confidence D; PMID 20146713]
17. Runx3 represses transcription of Ccr7 [ExTRI, GEREDB, NTNU.Curated; PMID 16027362]
18. Spi1 (Transcription factor PU.1) induces transcription of Ccr7 [ARACNe-GTEx, GOA, PAZAR, DoRothEA confidence D; PMID 31314592]
19. Phosphorylation at Tyr155 by Src [PhosphoSite, Sparser; PMID 33841445]